Threonine biosynthesis in Hoyosella subflava DQS3-9A1

Genome GCF_000214175.1 (Actinomycetota); 3 of 3 orthologous groups present.

- ThrB, Homoserine kinase (COG0083; EC 2.7.1.39): AS9A_RS15725 (WP_041451140.1, 316 aa)
  L-homoserine + ATP = O-phospho-L-homoserine + ADP + H(+)
- SrkA, Homoserine kinase (COG2334; EC 2.7.1.39): AS9A_RS14255 (WP_013807760.1, 351 aa)
  L-homoserine + ATP = O-phospho-L-homoserine + ADP + H(+)
- ThrC, Threonine synthase (COG0498; EC 4.2.3.1): AS9A_RS15730 (WP_041451141.1, 366 aa)
  O-phospho-L-homoserine + H2O = L-threonine + phosphate
